MapMan bin: Vesicle trafficking > post-Golgi trafficking > coat protein recruiting
Species: Schrenkiella parvula
Database: MapMan bin assignment (PLAZA 5.0)
Identifier: 22.3.2
Parent bin: Vesicle trafficking > post-Golgi trafficking
Child terms with annotated genes: Vesicle trafficking > post-Golgi trafficking > coat protein recruiting > ARF-GTPase (13); Vesicle trafficking > post-Golgi trafficking > coat protein recruiting > ARF-GTPase guanyl-nucleotide exchange (8); Vesicle trafficking > post-Golgi trafficking > coat protein recruiting > ARF-GTPase activation (14)

Vesicle trafficking > post-Golgi trafficking > coat protein recruiting > ARF-GTPase (13):
Sp1g09310, Sp1g20910, Sp2g04250, Sp3g02160, Sp3g20640, Sp3g28610, Sp4g03740, Sp4g29160, Sp5g01100, Sp5g25560, Sp6g27100, Sp6g29370, Sp7g12740

Vesicle trafficking > post-Golgi trafficking > coat protein recruiting > ARF-GTPase guanyl-nucleotide exchange (8):
- Sp1g00340
- Sp1g12340
- Sp5g02390
- Sp5g17840
- Sp6g24780
- Sp7g02460
- Sp7g33170
- Sp7g37550

Vesicle trafficking > post-Golgi trafficking > coat protein recruiting > ARF-GTPase activation (14):
- Sp6g16350
- Sp1g07340
- Sp2g11560
- SpUn0036_0050
- Sp4g17430
- Sp6g03720
- Sp2g03810
- Sp5g08670
- Sp7g19240
- Sp1g09570
- Sp6g30690
- Sp7g16230
- Sp2g25160
- Sp4g19870
